A KEGG organism pathway
Organism: Ktedonobacteria bacterium brp13 (Prokaryotes > Bacteria > Chloroflexota > unclassified Ktedonobacteria)
Derived from the reference map by orthology, which does not show that the pathway is active here.

## Reaction sequence 1
1. GTP => Formamidopyrimidine nucleoside triphosphate. GTP + H2O <=> Formamidopyrimidine nucleoside triphosphate (R00428, EC 3.5.4.16). Catalysed by GTP cyclohydrolase IA: folE (ccbrp13_02700).
2. Formamidopyrimidine nucleoside triphosphate => 2,5-Diaminopyrimidine nucleoside triphosphate. Formamidopyrimidine nucleoside triphosphate + H2O <=> 2,5-Diaminopyrimidine nucleoside triphosphate + Formate (R05046, EC 3.5.4.16). Catalysed by GTP cyclohydrolase IA: folE.
3. 2,5-Diaminopyrimidine nucleoside triphosphate <=> 2,5-Diamino-6-(5'-triphosphoryl-3',4'-trihydroxy-2'-oxopentyl)-amino-4-oxopyrimidine (R05048, EC 3.5.4.16). Catalysed by GTP cyclohydrolase IA: folE.
4. 2,5-Diamino-6-(5'-triphosphoryl-3',4'-trihydroxy-2'-oxopentyl)-amino-4-oxopyrimidine => 7,8-Dihydroneopterin 3'-triphosphate. 7,8-Dihydroneopterin 3'-triphosphate + H2O <=> 2,5-Diamino-6-(5'-triphosphoryl-3',4'-trihydroxy-2'-oxopentyl)-amino-4-oxopyrimidine (R04639, EC 3.5.4.16). Catalysed by GTP cyclohydrolase IA: folE.
5. 7,8-Dihydroneopterin 3'-triphosphate => 6-Carboxy-5,6,7,8-tetrahydropterin. 7,8-Dihydroneopterin 3'-triphosphate + H2O <=> 6-Carboxy-5,6,7,8-tetrahydropterin + Acetaldehyde + Triphosphate (R09959, EC 4.1.2.50). Catalysed by 6-pyruvoyltetrahydropterin/6-carboxytetrahydropterin synthase: ccbrp13_02720, ccbrp13_21070, ccbrp13_50730, ccbrp13_65670.
6. 6-Carboxy-5,6,7,8-tetrahydropterin => 7-Carboxy-7-carbaguanine. 6-Carboxy-5,6,7,8-tetrahydropterin <=> 7-Carboxy-7-carbaguanine + Ammonia (R10002, EC 4.3.99.3). Catalysed by 7-carboxy-7-deazaguanine synthase: exsD (ccbrp13_02710).
7. 7-Carboxy-7-carbaguanine => 7-Cyano-7-carbaguanine. 2 ATP + Ammonia + 7-Carboxy-7-carbaguanine <=> 2 AMP + 2 Diphosphate + 7-Cyano-7-carbaguanine (R09978, EC 6.3.4.20). Catalysed by 7-cyano-7-deazaguanine synthase: queC (ccbrp13_02730).
8. 7-Cyano-7-carbaguanine => 7-Aminomethyl-7-carbaguanine. 7-Aminomethyl-7-carbaguanine + 2 NADP+ <=> 7-Cyano-7-carbaguanine + 2 NADPH + 2 H+ (R07605, EC 1.7.1.13). Catalysed by 7-cyano-7-deazaguanine reductase: queF (ccbrp13_02740).

## Reaction sequence 2 (genes listed for only part of it)
1. GTP => (8S)-3',8-Cyclo-7,8-dihydroguanosine 5'-triphosphate. GTP + S-Adenosyl-L-methionine + Reduced acceptor <=> (8S)-3',8-Cyclo-7,8-dihydroguanosine 5'-triphosphate + 5'-Deoxyadenosine + L-Methionine + Acceptor (R09394, EC 4.1.99.22). Catalysed by GTP 3',8-cyclase: moaA (ccbrp13_68150).
2. (8S)-3',8-Cyclo-7,8-dihydroguanosine 5'-triphosphate => Precursor Z. (8S)-3',8-Cyclo-7,8-dihydroguanosine 5'-triphosphate + H2O <=> Precursor Z + Diphosphate (R11372, EC 4.6.1.17). Catalysed by cyclic pyranopterin monophosphate synthase: moaC (ccbrp13_40650).
3. Precursor Z => Molybdopterin. Precursor Z + 2 Thiocarboxy-[sulfur-carrier protein] <=> Molybdopterin + 2 Sulfur-carrier protein (R09395, EC 2.8.1.12). Catalysed by molybdopterin synthase catalytic subunit: ccbrp13_27480.
4. Molybdopterin => Adenylated molybdopterin. Reaction R09726. No gene is listed for this step.
5. Adenylated molybdopterin => Molybdoenzyme molybdenum cofactor. Adenylated molybdopterin + Molybdate <=> Molybdoenzyme molybdenum cofactor + AMP + H2O (R09735, EC 2.10.1.1). Catalysed by molybdopterin molybdotransferase: ccbrp13_57580.

## Further reactions
6-(Hydroxymethyl)-7,8-dihydropterin => 6-Hydroxymethyl-7,8-dihydropterin diphosphate. ATP + 6-(Hydroxymethyl)-7,8-dihydropterin <=> AMP + 6-Hydroxymethyl-7,8-dihydropterin diphosphate (R03503, EC 2.7.6.3). Catalysed by 2-amino-4-hydroxy-6-hydroxymethyldihydropteridine diphosphokinase: ccbrp13_68630.
6-(Hydroxymethyl)-7,8-dihydropterin => Dihydropteroate. 6-(Hydroxymethyl)-7,8-dihydropterin + 4-Aminobenzoate <=> Dihydropteroate + H2O (R03066, EC 2.5.1.15). Catalysed by dihydropteroate synthase: ccbrp13_58700.
6-Hydroxymethyl-7,8-dihydropterin diphosphate => Dihydropteroate. 6-Hydroxymethyl-7,8-dihydropterin diphosphate + 4-Aminobenzoate <=> Diphosphate + Dihydropteroate (R03067, EC 2.5.1.15). Catalysed by dihydropteroate synthase: ccbrp13_58700.
Dihydropteroate => Dihydrofolate. ATP + Dihydropteroate + L-Glutamate <=> ADP + Orthophosphate + Dihydrofolate (R02237, EC 6.3.2.12, 6.3.2.17). Catalysed by dihydrofolate synthase / folylpolyglutamate synthase: ccbrp13_58710.
GTP => 2,5-Diamino-6-(5-phospho-D-ribosylamino)pyrimidin-4(3H)-one. GTP + 4 H2O <=> Formate + 2,5-Diamino-6-(5-phospho-D-ribosylamino)pyrimidin-4(3H)-one + 2 Orthophosphate (R00425, EC 3.5.4.25). Catalysed by 3,4-dihydroxy 2-butanone 4-phosphate synthase / GTP cyclohydrolase II: ribBA (ccbrp13_69640).
7,8-Dihydroneopterin 3'-triphosphate => 6-Pyruvoyltetrahydropterin. 7,8-Dihydroneopterin 3'-triphosphate <=> 6-Pyruvoyltetrahydropterin + Triphosphate (R04286, EC 4.2.3.12). Catalysed by 6-pyruvoyltetrahydropterin/6-carboxytetrahydropterin synthase: ccbrp13_02720, ccbrp13_21070, ccbrp13_50730, ccbrp13_65670.
Tetrahydrofolate <=> THF-L-glutamate. ATP + Tetrahydrofolate + L-Glutamate <=> ADP + Orthophosphate + THF-L-glutamate (R00942, EC 6.3.2.17). Catalysed by dihydrofolate synthase / folylpolyglutamate synthase: ccbrp13_58710.
4a-Hydroxytetrahydrobiopterin => Dihydrobiopterin. 4a-Hydroxytetrahydrobiopterin <=> Dihydrobiopterin + H2O (R04734, EC 4.2.1.96). Catalysed by 4a-hydroxytetrahydrobiopterin dehydratase: ccbrp13_28960.
Molybdoenzyme molybdenum cofactor => Guanylyl molybdenum cofactor. Molybdoenzyme molybdenum cofactor + GTP <=> Guanylyl molybdenum cofactor + Diphosphate (R11581, EC 2.7.7.77). Catalysed by molybdenum cofactor guanylyltransferase: ccbrp13_37070.
Chorismate => 4-Amino-4-deoxychorismate. Chorismate + L-Glutamine <=> 4-Amino-4-deoxychorismate + L-Glutamate (R01716, EC 2.6.1.85). Catalysed by para-aminobenzoate synthetase / 4-amino-4-deoxychorismate lyase: ccbrp13_15590.
4-Amino-4-deoxychorismate => 4-Aminobenzoate. 4-Amino-4-deoxychorismate <=> 4-Aminobenzoate + Pyruvate (R05553, EC 4.1.3.38). Catalysed by para-aminobenzoate synthetase / 4-amino-4-deoxychorismate lyase: ccbrp13_15590.
THF-polyglutamate <=> THF-polyglutamate. ATP + THF-polyglutamate(n) + L-Glutamate <=> ADP + Orthophosphate + THF-polyglutamate(n+1) (R04241, EC 6.3.2.17). Catalysed by dihydrofolate synthase / folylpolyglutamate synthase: ccbrp13_58710.

Name of this pathway: Folate biosynthesis - Ktedonobacteria bacterium brp13
KEGG pathway kbb00790
Class: Metabolism > Metabolism of cofactors and vitamins

## Modules complete in this genome
PreQ1 biosynthesis, GTP => 7-Aminomethyl-7-deazaguanine (M00988)
